Organism: Actinidia chinensis
Source: MapMan bin assignment (PLAZA 5.0)

Genes assigned to this bin (2):
- Actinidia20620
- Actinidia17638

MapMan bin: Protein biosynthesis > ribosome biogenesis > small ribosomal subunit (SSU) > SSU proteome > component RPS7
Identifier: 17.1.3.1.8
Parent bin: Protein biosynthesis > ribosome biogenesis > small ribosomal subunit (SSU) > SSU proteome
